A KEGG organism pathway
Organism: Polynucleobacter ibericus (Prokaryotes > Bacteria > Betaproteobacteria > Polynucleobacter)
Derived from the reference map by orthology, which does not show that the pathway is active here.

Reactions
- 5-Oxopentanoate <=> Glutarate. 5-Oxopentanoate + NAD+ + H2O <=> Glutarate + NADH + H+ (R02401, EC 1.2.1.20). Catalysed by succinate-semialdehyde dehydrogenase / glutarate-semialdehyde dehydrogenase: AOC20_01390.
- Glutarate => Glutaryl-CoA. Glutarate + Succinyl-CoA <=> Glutaryl-CoA + Succinate (R13035, EC 2.8.3.-). Catalysed by glutaryl-CoA transferase: AOC20_04455.
- Glutaryl-CoA => Crotonoyl-CoA. Glutaryl-CoA + Electron-transferring flavoprotein <=> Crotonoyl-CoA + Reduced electron-transferring flavoprotein + CO2 (R02488, EC 1.3.8.6). Catalysed by glutaryl-CoA dehydrogenase: AOC20_03975.
- Crotonoyl-CoA => (S)-3-Hydroxybutanoyl-CoA. (S)-3-Hydroxybutanoyl-CoA <=> Crotonoyl-CoA + H2O (R03026, EC 4.2.1.17). Catalysed by enoyl-CoA hydratase: AOC20_00835.
- Acetoacetyl-CoA => Acetyl-CoA. 2 Acetyl-CoA <=> CoA + Acetoacetyl-CoA (R00238, EC 2.3.1.9). Catalysed by acetyl-CoA C-acetyltransferase: AOC20_04595.
- [Dihydrolipoyllysine-residue succinyltransferase] S-glutaryldihydrolipoyllysine => Glutaryl-CoA. Glutaryl-CoA + Enzyme N6-(dihydrolipoyl)lysine <=> CoA + [Dihydrolipoyllysine-residue succinyltransferase] S-glutaryldihydrolipoyllysine (R02571, EC 2.3.1.61). Catalysed by 2-oxoglutarate dehydrogenase E2 component (dihydrolipoamide succinyltransferase): odhB (AOC20_04100).
- Enzyme N6-(dihydrolipoyl)lysine => Enzyme N6-(lipoyl)lysine. Enzyme N6-(dihydrolipoyl)lysine + NAD+ <=> Enzyme N6-(lipoyl)lysine + NADH + H+ (R07618, EC 1.8.1.4). Catalysed by dihydrolipoyl dehydrogenase: lpdA (AOC20_03590), lpdA (AOC20_04105).

Other genes on the map
- AOC20_04280: 3-oxoacid CoA-transferase subunit
- AOC20_04285: 3-oxoacid CoA-transferase subunit

This pathway is Lysine degradation - Polynucleobacter ibericus.
KEGG pathway piu00310
Class: Metabolism > Amino acid metabolism
